Pathway: Renin secretion - Dipodomys merriami (Merriam's kangaroo rat)
KEGG pathway dmer04924
Organism: Dipodomys merriami (Merriam's kangaroo rat) (Eukaryotes > Animals > Mammals > Rodents)
The steps and any description are KEGG's general ones. This genome's genes are matched to them by orthology.
Only part of this genome's gene assignments is listed here.
Class: Organismal Systems > Endocrine system

The aspartyl-protease renin is the key regulator of the renin-angiotensin-aldosterone system, which is critically involved in extracellular fluid volume and blood pressure homeostasis of the body. Renin is synthesized, stored in, and released into circulation by the juxtaglomerular (JG) cells of the kidney. Secretion of renin from JG cells at the organ level is controlled by the four main mechanisms: the sympathetic nervous system, the local JG apparatus baroreflex, the macula densa mechanism, and several hormones acting locally within the JG apparatus. Renin secretion at the level of renal JG cells appears to be controlled mainly by classic second messengers, namely cAMP, cGMP, and free cytosolic calcium concentration. While cAMP generally stimulates renin release and the intracellular calcium concentration suppresses the exocytosis of renin, the effects of cGMP in the regulation of the renin system are more complex as it both may stimulate or inhibit renin release.

## Interactions and regulation (reference wiring, genes placed by orthology)
Key: -> activation, -| inhibition, => induced expression, =| repressed expression, --- binding, -+- dissociation, ..> indirect effect, -/- lost interaction, ... state change.
L-Adrenaline -> Adrb1/Adrb2/Adrb3
L-Noradrenaline -> Adrb1/Adrb2/Adrb3
Prostaglandin E2 -> Ptger2/Ptger4/138803157 [PTGER2]
Adenosine -> Adora1
Adora1 -> Gnai1/Gnai2/Gnai3
Gnai1/Gnai2/Gnai3 -| Adcy5/Adcy6
Adcy5/Adcy6 -> 3',5'-Cyclic AMP
3',5'-Cyclic AMP -> Prkaca/Prkacb
Prkaca/Prkacb -> Creb1; Kcnma1
Creb1 => Ren
Adcyap1 -> Adcyap1r1
Aqp1 -> Ptger2/Ptger4/138803157 [PTGER2] (indirect effect)
Calcium cation -| Adcy5/Adcy6
Edn1 group (Edn1, Edn2, Edn3, 138803281 [EDN2]) -> Ednra
Ednra -> 138837019 [GNAQ]
Ednra -| Kcnj2
138837019 [GNAQ] -> Plcb2 group (Plcb2, Plcb1, Plcb4, 138806839 [PLCB], 138824260 [PLCB])
Plcb2 group -> D-myo-Inositol 1,4,5-trisphosphate
D-myo-Inositol 1,4,5-trisphosphate -> Itpr1/Itpr2/138816317 [ITPR1]
138837654 [AGTR1] -> Angiotensin II
138837654 [AGTR1] -> 138837019 [GNAQ]
Calcium cation -> Pde1c/Pde1a/Pde1b; Calml5 group (Calml5, Calm2, Calm1, 138812888 [CALM])
Calml5 group -> Ppp3cc group (Ppp3cc, Ppp3cb, Ppp3ca, Ppp3r1, Ppp3r2)
Nitric oxide -> Gucy1a1 group (Gucy1a1, Gucy1b1, 138821317 [GUCY1A], 138838819 [GUCY1A], 138812095 [GUCY1B], 138818344 [GUCY1B])
Gucy1a1 group -> 3',5'-Cyclic GMP
3',5'-Cyclic GMP -| Pde3b/138825058 [PDE3B]
Nppa -> Npr1/138809120 [NPR1]
Npr1/138809120 [NPR1] -> 3',5'-Cyclic GMP

## Genes
138830531: peptidyl-dipeptidase A [K01283; EC 3.4.15.1]
Ace (138830865): peptidyl-dipeptidase A [K01283; EC 3.4.15.1]
Ctsb (138823427): cathepsin B [K01363; EC 3.4.22.1]
Ren (138841022): renin [K01380; EC 3.4.23.15]
Calml5 (138806203): calmodulin-like protein 5 [K02183]
138812888: calmodulin-1 [K02183]
Calm2 (138829260): calmodulin-2 isoform X1 [K02183]
Calm1 (138831492): calmodulin-1 [K02183]
Adrb1 (138803891): adrenergic receptor beta-1 [K04141]
Adrb2 (138837483): adrenergic receptor beta-2 [K04142]
Adrb3 (138823007): adrenergic receptor beta-3 [K04143]
138837654: type-1 angiotensin II receptor isoform X1 [K04166]
Ednra (138826863): endothelin receptor type A [K04197]
138803157: prostaglandin E receptor 2 [K04259]
Ptger2 (138834705): prostaglandin E receptor 2 [K04259]
Ptger4 (138840745): prostaglandin E receptor 4 [K04261]
Adora1 (138841167): adenosine receptor A1 [K04265]
Prkaca (138813751): protein kinase A [K04345; EC 2.7.11.11]
Prkacb (138817048): protein kinase A [K04345; EC 2.7.11.11]
Ppp3cc (138823349): serine/threonine-protein phosphatase 2B catalytic subunit [K04348; EC 3.1.3.16]
Ppp3cb (138825902): serine/threonine-protein phosphatase 2B catalytic subunit [K04348; EC 3.1.3.16]
Ppp3ca (138826939): serine/threonine-protein phosphatase 2B catalytic subunit [K04348; EC 3.1.3.16]
Adcyap1r1 (138821815): pituitary adenylate cyclase-activating polypeptide type I receptor [K04587]
Gnai1 (138809620): guanine nucleotide-binding protein G(i) subunit alpha [K04630]
Gnai2 (138815926): guanine nucleotide-binding protein G(i) subunit alpha [K04630]
Gnai3 (138816459): guanine nucleotide-binding protein G(i) subunit alpha [K04630]
138837019: guanine nucleotide-binding protein G(q) subunit alpha [K04634]
Cacna1d (138824612): voltage-dependent calcium channel L type alpha-1D [K04851]
Cacna1f (138839606): voltage-dependent calcium channel L type alpha-1F [K04853]
Cacna1s (138841200): voltage-dependent calcium channel L type alpha-1S [K04857]
Kcnma1 (138825927): potassium large conductance calcium-activated channel subfamily M alpha member 1 [K04936]
138816317: inositol 1,4,5-triphosphate receptor type 1 [K04958]
Itpr1 (138824767): inositol 1,4,5-triphosphate receptor type 1 [K04958]
Itpr2 (138819987): inositol 1,4,5-triphosphate receptor type 2 [K04959]
Kcnj2 (138807418): potassium inwardly-rectifying channel subfamily J member 2 [K04996]
Clca1 (138817137): calcium-activated chloride channel regulator 1 [K05027]
Clca2 (138816790): calcium-activated chloride channel regulator 2 [K05028]
138803073: calcium-activated chloride channel regulator 4-like [K05030]
138816549: calcium-activated chloride channel regulator 4-like [K05030]
Edn3 (138805358): (RefSeq) endothelin-3 isoform X1 [K05227]
Adcyap1 (138832102): (RefSeq) pituitary adenylate cyclase-activating polypeptide [K05262]
138806839: phosphatidylinositol phospholipase C, beta [K05858; EC 3.1.4.11]
Plcb2 (138816201): phosphatidylinositol phospholipase C, beta [K05858; EC 3.1.4.11]
Plcb1 (138816730): phosphatidylinositol phospholipase C, beta [K05858; EC 3.1.4.11]
Plcb4 (138816731): phosphatidylinositol phospholipase C, beta [K05858; EC 3.1.4.11]
138824260: phosphatidylinositol phospholipase C, beta [K05858; EC 3.1.4.11]
Creb1 (138824599): cyclic AMP-responsive element-binding protein 1 [K05870]
Ppp3r1 (138815237): serine/threonine-protein phosphatase 2B regulatory subunit [K06268]
Ppp3r2 (138819456): serine/threonine-protein phosphatase 2B regulatory subunit [K06268]
Adcy5 (138832291): adenylate cyclase 5 [K08045; EC 4.6.1.1]
Adcy6 (138840188): adenylate cyclase 6 [K08046; EC 4.6.1.1]
Agt (138810839): (RefSeq) angiotensinogen [K09821]
Aqp1 (138821809): (RefSeq) aquaporin-1 [K09864]
Gucy1a1 (138820974): guanylate cyclase soluble subunit alpha [K12318; EC 4.6.1.2]
138821317: guanylate cyclase soluble subunit alpha [K12318; EC 4.6.1.2]
138838819: guanylate cyclase soluble subunit alpha [K12318; EC 4.6.1.2]
138812095: guanylate cyclase soluble subunit beta [K12319; EC 4.6.1.2]
138818344: guanylate cyclase soluble subunit beta [K12319; EC 4.6.1.2]
Gucy1b1 (138820975): guanylate cyclase soluble subunit beta [K12319; EC 4.6.1.2]
138809120: atrial natriuretic peptide receptor 1 [K12323; EC 4.6.1.2]
Npr1 (138821637): atrial natriuretic peptide receptor 1 [K12323; EC 4.6.1.2]
Nppa (138837951): (RefSeq) natriuretic peptides A [K12334]
138825058: cGMP-inhibited 3',5'-cyclic phosphodiesterase B [K13296; EC 3.1.4.17]
Pde3b (138834090): cGMP-inhibited 3',5'-cyclic phosphodiesterase B [K13296; EC 3.1.4.17]
Pde1c (138821802): calcium/calmodulin-dependent 3',5'-cyclic nucleotide phosphodiesterase [K13755; EC 3.1.4.17]
Pde1a (138825238): calcium/calmodulin-dependent 3',5'-cyclic nucleotide phosphodiesterase [K13755; EC 3.1.4.17]
Pde1b (138841546): calcium/calmodulin-dependent 3',5'-cyclic nucleotide phosphodiesterase [K13755; EC 3.1.4.17]
138840938: calcium release-activated calcium channel protein 1 [K16056]
Edn1 (138828437): (RefSeq) endothelin-1 [K16366]
138803281: endothelin-2-like [K16367]
Edn2 (138823608): (RefSeq) endothelin-2 [K16367]
Prkg2 (138820966): cGMP-dependent protein kinase 2 [K19477; EC 2.7.11.12]
